L-methionine biosynthesis via salvage pathway in Sulfurimonas crateris

Class: Amino-acid biosynthesis. Proteins placed by automatic annotation (unreviewed entries).

Sub-pathway: L-methionine from S-methyl-5-thio-alpha-D-ribose 1-phosphate
Step 1 of 6: S-methyl-5-thioribose-1-phosphate isomerase (EC 5.3.1.23). Genes: mtnA (FCU45_09455, A0A4U2Z5B2)
  5-(methylsulfanyl)-alpha-D-ribose 1-phosphate = 5-(methylsulfanyl)-D-ribulose 1-phosphate [RHEA:19989]

Not placed at a step:
Other members. Genes: FCU45_06485 (A0A4U2Z9L4)
